# Predicted complex LUC7L2-NFKBIL1
Organism: Homo sapiens
Complex Portal accession: CPX-20491

Components:
1. NFKBIL1 (NF-kappa-B inhibitor-like protein 1, UniProt Q9UBC1)
2. LUC7L2 (Putative RNA-binding protein Luc7-like 2, UniProt Q9Y383)

hu.MAP: huMAP3_03529.1
Evidence: machine learning method evidence used in automatic assertion (ECO:0008004)